# Sesquiterpenoid and triterpenoid biosynthesis - Gemmatimonas aurantiaca
KEGG pathway gau00909
Organism: Gemmatimonas aurantiaca (Prokaryotes > Bacteria > Gemmatimonadota > Gemmatimonas)
Projected from a reference pathway through KEGG orthologs, so not all of it need apply to this organism.
Class: Metabolism > Metabolism of terpenoids and polyketides

Sesquiterpenoids (C15 terpenoids) are a group of terpenoids consisting of three isoprene units. They are derive from farnesyl diphosphate (FPP) and can be cyclized to produce various skeletal structures. Sesquiterpenoid biosynthesis begins with the loss of diphosphate from FPP under the action of sesquiterpene synthesis enzymes, generating an allylic cation that is highly susceptible to intramolecular attacks. Cyclization of the farnesyl cation may take place onto either of the remaining double bonds with the result that 6-, 10-, or 11-membered rings may be formed. Many sesquiterpenoids have been isolated from plants, fungi, marine organisms, and Streptomyces species. This map shows a few examples of acyclic and cyclic sesquiterpenoids.

Reactions:
trans,trans-Farnesyl diphosphate => Presqualene diphosphate. 2 trans,trans-Farnesyl diphosphate <=> Diphosphate + Presqualene diphosphate (R00702, EC 2.5.1.21). Catalysed by farnesyl-diphosphate farnesyltransferase: GAU_0461.
Presqualene diphosphate => Squalene. Presqualene diphosphate + NADPH + H+ <=> Diphosphate + Squalene + NADP+ (R02872, EC 2.5.1.21). Catalysed by farnesyl-diphosphate farnesyltransferase: GAU_0461.
